# N-Glycan biosynthesis - Malus domestica (apple)
KEGG pathway mdm00510
Organism: Malus domestica (apple) (Eukaryotes > Plants > Eudicots > Rose family)
Projected from a reference pathway through KEGG orthologs, so not all of it need apply to this organism.
Class: Metabolism > Glycan biosynthesis and metabolism

N-glycan precursor trimming (module M00073, partly present)
(1) (Glc)3 (GlcNAc)2 (Man)9 (Asn)1 => (Glc)2 (GlcNAc)2 (Man)9 (Asn)1. H2O + G00009 <=> beta-D-Glucose + G00171 (R05979, EC 3.2.1.106). Catalysed by mannosyl-oligosaccharide glucosidase: 103403150, 103414334, 103431926.
(2) (Glc)2 (GlcNAc)2 (Man)9 (Asn)1 => (Glc)1 (GlcNAc)2 (Man)9 (Asn)1. H2O + G00171 <=> D-Glucose + G00010 (R05980, EC 3.2.1.207). Catalysed by mannosyl-oligosaccharide alpha-1,3-glucosidase: 103452212.
(3) (Glc)1 (GlcNAc)2 (Man)9 (Asn)1 => (GlcNAc)2 (Man)9 (Asn)1. H2O + G00010 <=> D-Glucose + G00011 (R05981, EC 3.2.1.207). Catalysed by mannosyl-oligosaccharide alpha-1,3-glucosidase: 103452212.
(4) (GlcNAc)2 (Man)9 (Asn)1 => (GlcNAc)2 (Man)8 (Asn)1. Reaction R06722. No gene is listed for this step.
(5) (GlcNAc)2 (Man)8 (Asn)1 => (GlcNAc)2 (Man)5 (Asn)1. Reaction R12479. No gene is listed for this step.

Further reactions
  N-Acetyl-D-glucosaminyldiphosphodolichol => N,N'-Chitobiosyldiphosphodolichol. UDP-N-acetyl-D-glucosamine + N-Acetyl-D-glucosaminyldiphosphodolichol <=> UDP + N,N'-Chitobiosyldiphosphodolichol (R05970, EC 2.4.1.141). Catalysed by beta-1,4-N-acetylglucosaminyltransferase: 103427691.
  (GlcNAc)2 (Man)1 (PP-Dol)1 => (GlcNAc)2 (Man)2 (PP-Dol)1. GDP-D-mannose + G00003 <=> GDP + G00004 (R05973, EC 2.4.1.132). Catalysed by alpha-1,3/alpha-1,6-mannosyltransferase: 103448776.
  (GlcNAc)2 (Man)2 (PP-Dol)1 => (GlcNAc)2 (Man)3 (PP-Dol)1. GDP-D-mannose + G00004 <=> GDP + G00005 (R06238, EC 2.4.1.257). Catalysed by alpha-1,3/alpha-1,6-mannosyltransferase: 103448776.
  (GlcNAc)2 (Man)7 (PP-Dol)1 => (GlcNAc)2 (Man)8 (PP-Dol)1. Dolichyl phosphate D-mannose + G10596 <=> Dolichyl phosphate + G10597 (R06260, EC 2.4.1.260). Catalysed by alpha-1,6-mannosyltransferase: 103438967.
  Dolichyl beta-D-glucosyl phosphate + (GlcNAc)2 (Man)9 (PP-Dol)1 => (Glc)1 (GlcNAc)2 (Man)9 (PP-Dol)1. Dolichyl D-glucosyl phosphate + G00007 <=> Dolichyl phosphate + G10598 (R06262, EC 2.4.1.267). Catalysed by alpha-1,3-glucosyltransferase: 103402314.
  (Glc)1 (GlcNAc)2 (Man)9 (PP-Dol)1 => (Glc)2 (GlcNAc)2 (Man)9 (PP-Dol)1. Dolichyl D-glucosyl phosphate + G10598 <=> Dolichyl phosphate + G10599 (R06263, EC 2.4.1.265). Catalysed by alpha-1,3-glucosyltransferase: 103406718.
  (GlcNAc)4 (Man)3 (Asn)1 => (GlcNAc)5 (Man)3 (Asn)1. UDP-N-acetyl-D-glucosamine + G00015 <=> UDP + G00019 (R05986, EC 2.4.1.144). Catalysed by beta-1,4-mannosyl-glycoprotein beta-1,4-N-acetylglucosaminyltransferase: 103414319.
  (Glc)3 (GlcNAc)2 (Man)9 (PP-Dol)1 + Protein asparagine => Dolichyl diphosphate + (Glc)3 (GlcNAc)2 (Man)9 (Asn)1. Protein asparagine + G00008 <=> Dolichyl diphosphate + G00009 (R05976, EC 2.4.99.18). Catalysed by dolichyl-diphosphooligosaccharide---protein glycosyltransferase subunit DDOST/WBP1: 103413622; dolichyl-diphosphooligosaccharide---protein glycosyltransferase subunit MAGT1/TUSC3: 103412522, 103434534; oligosaccharyltransferase complex subunit OSTC: 114821981; transmembrane protein 258: 103450413; dolichyl-diphosphooligosaccharide--protein glycosyltransferase subunit KCP2: 139192525.
  Dolichol => Dolichyl phosphate. CTP + Dolichol <=> CDP + Dolichyl phosphate (R01018, EC 2.7.1.108). Catalysed by dolichol kinase: 103447915.
  GDP-mannose + Dolichyl phosphate => Dolichyl phosphate D-mannose. GDP-mannose + Dolichyl phosphate <=> GDP + Dolichyl phosphate D-mannose (R01009, EC 2.4.1.83). Catalysed by dolichol-phosphate mannosyltransferase: 103438685; dolichol phosphate-mannose biosynthesis regulatory protein: 103442369.
  Dolichyl diphosphate => Dolichyl phosphate. Dolichyl diphosphate + H2O <=> Dolichyl phosphate + Orthophosphate (R01004, EC 3.6.1.43). Catalysed by dolichyldiphosphatase: 103450076.

Modules complete in this genome
  N-glycan precursor biosynthesis (M00055)
  N-glycosylation by oligosaccharyltransferase (M00072)
